MapMan bin: Protein homeostasis > ubiquitin-proteasome system > ubiquitin-fold protein conjugation > Cullin-based ubiquitylation complexes > CUL4-DDB1 E3 ubiquitin ligase complexes > substrate adaptor activities > COP1-SPA substrate adaptor subcomplex
Species: Spirodela polyrhiza
Database: MapMan bin assignment (MapMan store resource 545)
Identifier: 19.2.2.8.3.4.4
Parent bin: Protein homeostasis > ubiquitin-proteasome system > ubiquitin-fold protein conjugation > Cullin-based ubiquitylation complexes > CUL4-DDB1 E3 ubiquitin ligase complexes > substrate adaptor activities
Child terms with annotated genes: Protein homeostasis > ubiquitin-proteasome system > ubiquitin-fold protein conjugation > Cullin-based ubiquitylation complexes > CUL4-DDB1 E3 ubiquitin ligase complexes > substrate adaptor activities > COP1-SPA substrate adaptor subcomplex > component COP1 (1); Protein homeostasis > ubiquitin-proteasome system > ubiquitin-fold protein conjugation > Cullin-based ubiquitylation complexes > CUL4-DDB1 E3 ubiquitin ligase complexes > substrate adaptor activities > COP1-SPA substrate adaptor subcomplex > regulator component SPA (2)

Protein homeostasis > ubiquitin-proteasome system > ubiquitin-fold protein conjugation > Cullin-based ubiquitylation complexes > CUL4-DDB1 E3 ubiquitin ligase complexes > substrate adaptor activities > COP1-SPA substrate adaptor subcomplex > component COP1 (1):
spipo31g0000500

Protein homeostasis > ubiquitin-proteasome system > ubiquitin-fold protein conjugation > Cullin-based ubiquitylation complexes > CUL4-DDB1 E3 ubiquitin ligase complexes > substrate adaptor activities > COP1-SPA substrate adaptor subcomplex > regulator component SPA (2):
- spipo0g0145800
- spipo8g0045300
